beta-Lactam resistance - Rhodoferax mekongensis
KEGG pathway rmk01501
Organism: Rhodoferax mekongensis (Prokaryotes > Bacteria > Betaproteobacteria > Rhodoferax)
The steps and any description are KEGG's general ones. This genome's genes are matched to them by orthology.
Class: Human Diseases > Drug resistance: antimicrobial

Interactions and regulation (reference wiring, genes placed by orthology)
  beta-Lactam antibiotics inhibits RAN89_03405 [mrcA]/RAN89_07030 [mrcA], mrdA, RAN89_05535 [ftsI] and the complex of RAN89_09280 [acrB]/RAN89_15290 [acrB]/RAN89_16495 [acrB] + RAN89_09275 [acrA]/RAN89_15285 [acrA]/RAN89_16490 [acrA] + RAN89_16510 [tolC]/RAN89_14645 [oprM]/RAN89_15295 [oprM].
  beta-Lactam antibiotics indirectly activates RAN89_01770 [ampG].
  RAN89_01770 [ampG] indirectly activates nagZ.

Genes
  RAN89_01770: AmpG family muropeptide MFS transporter [K08218]
  nagZ (RAN89_08920): (GenBank) beta-N-acetylhexosaminidase [K01207; EC 3.2.1.52]
  RAN89_09275: efflux RND transporter periplasmic adaptor subunit [K03585]
  RAN89_15285: efflux RND transporter periplasmic adaptor subunit [K03585]
  RAN89_16490: efflux RND transporter periplasmic adaptor subunit [K03585]
  RAN89_09280: efflux RND transporter permease subunit [K18138]
  RAN89_15290: efflux RND transporter permease subunit [K18138]
  RAN89_16495: efflux RND transporter permease subunit [K18138]
  RAN89_14645: efflux transporter outer membrane subunit [K18139]
  RAN89_15295: efflux transporter outer membrane subunit [K18139]
  RAN89_16510: TolC family outer membrane protein [K12340]
  RAN89_03405: PBP1A family penicillin-binding protein [K05366; EC 2.4.99.28, 3.4.16.4]
  RAN89_07030: penicillin-binding protein 1A [K05366; EC 2.4.99.28, 3.4.16.4]
  mrdA (RAN89_01715): (GenBank) penicillin-binding protein 2 [K05515; EC 3.4.16.4]
  RAN89_05535: penicillin-binding protein 2 [K03587; EC 3.4.16.4]
